Organism: Bacillus methanolicus PB1. Proteins placed by automatic annotation (unreviewed entries).

Member: glucose-6-phosphate isomerase (EC 5.3.1.9). Genes: pgi (PB1_13709, I3DWJ7), pgi (PB1_10192, I3E2K0)
  alpha-D-glucose 6-phosphate = beta-D-fructose 6-phosphate [RHEA:11816]
Member: triose-phosphate isomerase (EC 5.3.1.1). Genes: tpiA (PB1_09612, I3E286)
  D-glyceraldehyde 3-phosphate = dihydroxyacetone phosphate [RHEA:18585]
Member: phosphoenolpyruvate carboxykinase (ATP) (EC 4.1.1.49). Genes: pckA (PB1_17299, I3DYL4)
  oxaloacetate + ATP = phosphoenolpyruvate + ADP + CO2 [RHEA:18617]
Member: L-serine ammonia-lyase (EC 4.3.1.17). Genes: PB1_01295 (I3E4W7)
  L-serine = pyruvate + NH4(+) [RHEA:19169]

Pathway: gluconeogenesis (carbohydrate biosynthesis) in Bacillus methanolicus PB1.
